Coenzyme A biosynthesis in Luteimonas chenhongjianii

Class: Cofactor biosynthesis. Proteins placed by automatic annotation (unreviewed entries).

Sub-pathway: CoA from (R)-pantothenate
Step 1 of 5: pantothenate kinase (EC 2.7.1.33). Genes: coaX (CNR27_00090, A0A290XAF4)
  (R)-pantothenate + ATP = (R)-4'-phosphopantothenate + ADP + H(+) [RHEA:16373]
Step 4 of 5: pantetheine-phosphate adenylyltransferase (EC 2.7.7.3). Genes: coaD (CNR27_13250, A0A290XH64)
  (R)-4'-phosphopantetheine + ATP + H(+) = 3'-dephospho-CoA + diphosphate [RHEA:19801]
Step 5 of 5: dephospho-CoA kinase (EC 2.7.1.24). Genes: coaE (CNR27_05320, A0A290XCQ7)
  3'-dephospho-CoA + ATP = ADP + CoA + H(+) [RHEA:18245]
